IMP biosynthesis via salvage pathway in Belliella pelovolcani

Class: Purine metabolism. Proteins placed by automatic annotation (unreviewed entries).

Sub-pathway: IMP from hypoxanthine
Step 1 of 1: hypoxanthine phosphoribosyltransferase (EC 2.4.2.8). Genes: SAMN05421761_10514 (A0A1N7M1R5)
  GMP + diphosphate = guanine + 5-phospho-alpha-D-ribose 1-diphosphate [RHEA:25424]
  IMP + diphosphate = hypoxanthine + 5-phospho-alpha-D-ribose 1-diphosphate [RHEA:17973]
